Organism: Rattus norvegicus (translated from human by orthology)
Evidence: text mining, prediction, high-throughput screens or automatic expansion of pathway diagrams; not curated as such by hand

Text-mined or predicted regulation:
1. Transcription factors without a cited paper, each regulates transcription of [this gene product]: A0A0G2K331, A0A8I5ZW83, A6HTZ6, A6JL60, Arid2, Cebpd, Etv1, Etv4, Hbp1, Lyl1, Maz, Tbp, Zbtb7a, Zeb1 [ReMap, DoRothEA confidence D]; A0A8I5ZMQ8 [ENCODE-proximal, PAZAR, DoRothEA confidence D]; E2f6 [ARACNe-GTEx, ReMap, DoRothEA confidence C]; Egr1, Esr1, Gata3, Hnf4a, Tal1 [PAZAR, DoRothEA confidence D]; Ets1 [PAZAR, ReMap, DoRothEA confidence B]; Tfap2c [HOCOMOCO, PAZAR, DoRothEA confidence C]

Target: Kazald1
Identifier: F7FQ17